Organism: Streptococcus pneumoniae TIGR4
Source: SPNE170187Cyc 17.0 (computationally predicted pathway/genome database)

Reactions in order:
1. pyruvate + coenzyme A => formate + acetyl-CoA (EC 2.3.1.54)
   enzyme: formate acetyltransferase, encoded by SP_0459, SP_0251; located in cytoplasm
2. phosphate + acetyl-CoA <=> acetylphosphate + coenzyme A (EC 2.3.1.8)
   enzyme: phosphotransacetylase, encoded by eutD (SP_1100); located in cytoplasm
3. ADP + acetylphosphate => ATP + acetate (EC 2.7.2.1)
   enzyme: acetate kinase, encoded by SP_2044; located in cytoplasm

Genes (4): SP_0459, SP_0251, eutD, SP_2044

The pathway described above is: pyruvate fermentation to acetate IV

Identifier: PWY-5485
Pathway class: Pyruvate Fermentation
Sub-pathways: acetate formation from acetyl-CoA I
Evidence: computational
